Nucleotide Salvage Pathway in Oceanithermus profundus DSM 14977
Subsystem of EMBL GEMs Oceanithermus profundus DSM 14977, a genome-scale metabolic model of Oceanithermus profundus DSM 14977. It holds 80 reactions and 49 genes.
The model file names no subsystems; reactions are grouped by the subsystem or pathway that their identifiers have in BiGG, VMH, KEGG or MetaCyc, so a group may be only a fragment of its pathway.

1. Adenylate kinase (ADK1), EC 2.7.4.3
   AMP + ATP ⇌ 2 ADP  (cytosol)
   Genes: WP_013458230.1

2. Adentylate kinase (GTP) (ADK3), EC 2.7.4.4
   AMP + GTP ⇌ ADP + GDP  (cytosol)
   Genes: WP_013458230.1

3. Adenylate cyclase (ADNCYC), EC 4.6.1.1
   ATP → CAMP + Diphosphate  (cytosol)
   Genes: WP_013457460.1

4. 3',5'-cyclic-nucleotide phosphodiesterase (PDE1), EC 3.1.4.53
   CAMP + H2O → AMP + H+  (cytosol)
   Genes: WP_013457456.1

5. Adenosine kinase (ADNK1), EC 2.7.1.74
   Adenosine + ATP → ADP + AMP + H+  (cytosol)
   Genes: WP_013458181.1 or WP_013458230.1

6. ATP amine hydrolysis (spontaneous) (ATPHs), EC 3.5.4.18
   ATP + H+ + H2O → ITP + Ammonium  (cytosol)
   Genes: none (spontaneous)

7. Adentylate kinase (ITP) (ADK4)
   AMP + ITP ⇌ ADP + IDP  (cytosol)
   Genes: WP_013458230.1

8. Nucleoside triphosphate pyrophosphorylase (itp) (NTPP9), EC 3.6.1.8
   H2O + ITP → H+ + IMP + Diphosphate  (cytosol)
   Genes: WP_013457152.1 or WP_013458536.1

9. Cytosine deaminase (CSND), EC 3.5.4.1
   Cytosine + H+ + H2O → Ammonium + Uracil  (cytosol)
   Genes: WP_013457808.1

10. Deoxyuridine phosphorylase (DURIPP), EC 2.4.2.4
   Deoxyuridine + Phosphate ⇌ 2-Deoxy-D-ribose 1-phosphate + Uracil  (cytosol)
   Genes: WP_013457412.1 or WP_041553938.1 or WP_041554575.1

11. Purine-nucleoside phosphorylase (Deoxyadenosine) (PUNP2), EC 2.4.2.1
   Deoxyadenosine + Phosphate ⇌ 2-Deoxy-D-ribose 1-phosphate + Adenine  (cytosol)
   Genes: WP_013457412.1 or WP_041554575.1

12. Purine-nucleoside phosphorylase (Deoxyguanosine) (PUNP4), EC 2.4.2.4
   Deoxyguanosine + Phosphate ⇌ 2-Deoxy-D-ribose 1-phosphate + Guanine  (cytosol)
   Genes: WP_013457412.1 or WP_041554575.1

13. Purine-nucleoside phosphorylase (Deoxyinosine) (PUNP6), EC 2.4.2.4
   Deoxyinosine + Phosphate ⇌ 2-Deoxy-D-ribose 1-phosphate + Hypoxanthine  (cytosol)
   Genes: WP_013457412.1 or WP_041554575.1

14. Thymidine phosphorylase (TMDPP), EC 2.4.2.4
   Phosphate + Thymidine ⇌ 2-Deoxy-D-ribose 1-phosphate + Thymine  (cytosol)
   Genes: WP_041553938.1

15. Hypoxanthine phosphoribosyltransferase (Hypoxanthine) (HXPRT), EC 2.4.2.8
   Hypoxanthine + 5-Phospho-alpha-D-ribose 1-diphosphate → IMP + Diphosphate  (cytosol)
   Genes: WP_013456943.1 or WP_013457942.1

16. Purine-nucleoside phosphorylase (Inosine) (PUNP5), EC 2.4.2.15
   Inosine + Phosphate ⇌ Hypoxanthine + Alpha-D-Ribose 1-phosphate  (cytosol)
   Genes: WP_013457412.1 or WP_041554575.1

17. Purine-nucleoside phosphorylase (Adenosine) (PUNP1), EC 2.4.2.1
   Adenosine + Phosphate ⇌ Adenine + Alpha-D-Ribose 1-phosphate  (cytosol)
   Genes: WP_013457412.1 or WP_041554575.1

18. Adenine deaminase (ADD), EC 3.5.4.2
   Adenine + H+ + H2O → Hypoxanthine + Ammonium  (cytosol)
   Genes: WP_013457298.1

19. Adenine phosphoribosyltransferase (ADPT), EC 2.4.2.8
   Adenine + 5-Phospho-alpha-D-ribose 1-diphosphate → AMP + Diphosphate  (cytosol)
   Genes: WP_041554001.1 or WP_041554565.1

20. Purine-nucleoside phosphorylase (Guanosine) (PUNP3), EC 2.4.2.15
   Guanosine + Phosphate ⇌ Guanine + Alpha-D-Ribose 1-phosphate  (cytosol)
   Genes: WP_013457412.1 or WP_041554575.1

21. Guanine deaminase (GUAD), EC 3.5.4.3
   Guanine + H+ + H2O → Ammonium + Xanthine  (cytosol)
   Genes: WP_013457535.1

22. Purine-nucleoside phosphorylase (Xanthosine) (PUNP7), EC 2.4.2.1
   Phosphate + Xanthosine ⇌ Alpha-D-Ribose 1-phosphate + Xanthine  (cytosol)
   Genes: WP_013457412.1 or WP_041554575.1

23. Pyrimidine-nucleoside phosphorylase (uracil) (PYNP2r), EC 2.4.2.3
   Phosphate + Uridine ⇌ Alpha-D-Ribose 1-phosphate + Uracil  (cytosol)
   Genes: WP_041553938.1

24. Uracil phosphoribosyltransferase (UPPRT), EC 2.4.2.9
   5-Phospho-alpha-D-ribose 1-diphosphate + Uracil → Diphosphate + UMP  (cytosol)
   Genes: WP_013457344.1 or WP_013457595.1

25. 5'-nucleotidase (UMP) (NTD2), EC 3.1.3.5
   H2O + UMP → Phosphate + Uridine  (cytosol)
   Genes: WP_013456920.1 or WP_013458507.1

26. Uridine kinase  ATPUridine (URIK1), EC 2.7.1.48
   ATP + Uridine → ADP + H+ + UMP  (cytosol)
   Genes: WP_013457446.1

27. UMP kinase (UMPK), EC 2.7.4.4
   ATP + UMP ⇌ ADP + UDP  (cytosol)
   Genes: WP_013457721.1 or WP_013458400.1

28. Uridine kinase (GTP:Uridine) (URIK2), EC 2.7.1.48
   GTP + Uridine → GDP + H+ + UMP  (cytosol)
   Genes: WP_013457446.1

29. Xanthine phosphoribosyltransferase (XPPT), EC 2.4.2.8
   5-Phospho-alpha-D-ribose 1-diphosphate + Xanthine → Diphosphate + Xanthosine 5'-phosphate  (cytosol)
   Genes: WP_013457942.1

30. Guanine phosphoribosyltransferase (GUAPRT), EC 2.4.2.8
   Guanine + 5-Phospho-alpha-D-ribose 1-diphosphate → GMP + Diphosphate  (cytosol)
   Genes: WP_013456943.1 or WP_013457942.1 or WP_041554565.1

31. Guanylate kinase (GMP:ATP) (GK1), EC 2.7.4.8
   ATP + GMP ⇌ ADP + GDP  (cytosol)
   Genes: WP_013458112.1

32. Cytidine deaminase (CYTD), EC 3.5.4.5
   Cytidine + H+ + H2O → Ammonium + Uridine  (cytosol)
   Genes: WP_013457826.1

33. ATP:cytidine 5'-phosphotransferase (CYTDK1), EC 2.7.1.48
   ATP + Cytidine → ADP + CMP + H+  (cytosol)
   Genes: WP_013457446.1

34. Cytidine kinase (GTP) (CYTDK2), EC 2.7.1.48
   Cytidine + GTP → CMP + GDP + H+  (cytosol)
   Genes: WP_013457446.1

35. Cytidylate kinase (CMP) (CYTK1), EC 2.7.4.25
   ATP + CMP ⇌ ADP + CDP  (cytosol)
   Genes: WP_013457721.1 or WP_013458400.1

36. Nucleoside-diphosphate kinase (ATP:CDP) (NDPK3), EC 2.7.4.6
   ATP + CDP ⇌ ADP + CTP  (cytosol)
   Genes: WP_013458736.1

37. Nucleoside triphosphate pyrophosphorylase (ctp) (NTPP4), EC 3.6.1.8
   CTP + H2O → CMP + H+ + Diphosphate  (cytosol)
   Genes: WP_013457152.1 or WP_013457223.1

38. Pyruvate kinase(4) (PYK4), EC 2.7.1.40
   CDP + H+ + Phosphoenolpyruvate → CTP + Pyruvate  (cytosol)
   Genes: WP_013456640.1

39. Ribonucleoside-diphosphate reductase (CDP) (RNDR3), EC 1.17.4.1
   CDP + Reduced thioredoxin → DCDP + H2O + Oxidized thioredoxin  (cytosol)
   Genes: WP_013449695.1 or WP_013457570.1 or WP_013458521.1

40. Cytidylate kinase (dCMP) (CYTK2), EC 2.7.4.25
   ATP + DCMP ⇌ ADP + DCDP  (cytosol)
   Genes: WP_013457721.1 or WP_013458400.1

41. Nucleoside-diphosphate kinase (ATP:dCDP) (NDPK7), EC 2.7.4.6
   ATP + DCDP ⇌ ADP + DCTP  (cytosol)
   Genes: WP_013458736.1

42. DCTP deaminase (DCTPD), EC 3.5.4.13
   DCTP + H+ + H2O → DUTP + Ammonium  (cytosol)
   Genes: WP_013449681.1

43. DUTP diphosphatase (DUTPDP), EC 3.6.1.23
   DUTP + H2O → DUMP + H+ + Diphosphate  (cytosol)
   Genes: WP_013458360.1

44. 5'-nucleotidase (dUMP) (NTD1), EC 3.1.3.89
   DUMP + H2O → Deoxyuridine + Phosphate  (cytosol)
   Genes: WP_013456920.1 or WP_013458507.1

45. Deoxyuridine kinase (ATP:Deoxyuridine) (DURIK1), EC 2.7.1.21
   ATP + Deoxyuridine → ADP + DUMP + H+  (cytosol)
   Genes: WP_013457547.1

46. Uridylate kinase (dUMP) (URIDK2r), EC 2.7.4.9
   ATP + DUMP ⇌ ADP + DUDP  (cytosol)
   Genes: WP_013457721.1 or WP_013458400.1

47. Nucleoside-diphosphate kinase (ATP:dUDP) (NDPK6), EC 2.7.4.6
   ATP + DUDP ⇌ ADP + DUTP  (cytosol)
   Genes: WP_013458736.1

48. Nucleoside triphosphate pyrophosphorylase (dctp) (NTPP3), EC 3.6.1.65
   DCTP + H2O → DCMP + H+ + Diphosphate  (cytosol)
   Genes: WP_013457152.1 or WP_013457223.1 or WP_013458360.1

49. Deoxycytidine deaminase (DCYTD), EC 3.5.4.5
   Deoxycytidine + H+ + H2O → Deoxyuridine + Ammonium  (cytosol)
   Genes: WP_013457826.1

50. Diguanylate cyclase (DGUNC)
   2 GTP → 2 Diphosphate + Cyclic diguanosine monophosphate  (cytosol)
   Genes: WP_013456746.1 or WP_013456796.1 or WP_013457080.1 or WP_013457636.1 or WP_013457664.1 or WP_013457665.1 or WP_041553971.1 or WP_041554175.1 or WP_049773533.1 or WP_083804297.1

51. GTP diphosphohydrolase (GTPH1), EC 3.6.1.5
   GTP + 2 H2O → GMP + 2 H+ + 2 Phosphate  (cytosol)
   Genes: WP_013457017.1

52. GTP amine hydrolysis (spontaneous) (GTPHs)
   GTP + H+ + H2O → Ammonium + XTP  (cytosol)
   Genes: none (spontaneous)

53. Nucleoside triphosphate pyrophosphorylase (xtp) (NTPP11), EC 3.6.1.66
   H2O + XTP → H+ + Diphosphate + Xanthosine 5'-phosphate  (cytosol)
   Genes: WP_013458536.1

54. Linear diguanylate phosphodiesterase (LDGUNPD)
   H2O + 5-Phosphoguanylyl(3->5)guanosine → 2 GMP + H+  (cytosol)

55. Nucleoside-diphosphate kinase (ATP:GDP) (NDPK1), EC 2.7.4.6
   ATP + GDP ⇌ ADP + GTP  (cytosol)
   Genes: WP_013458736.1

56. Nucleoside-diphosphate kinase (ATP:UDP) (NDPK2), EC 2.7.4.6
   ATP + UDP ⇌ ADP + UTP  (cytosol)
   Genes: WP_013458736.1

57. Nucleoside triphosphate pyrophosphorylase (utp) (NTPP8), EC 3.6.1.8
   H2O + UTP → H+ + Diphosphate + UMP  (cytosol)
   Genes: WP_013457152.1

58. Nicotinate-nucleotide adenylyltransferase (NNATr), EC 2.7.7.18
   ATP + H+ + Nicotinate D-ribonucleotide ⇌ Deamino-NAD+ + Diphosphate  (cytosol)
   Genes: WP_013457169.1

59. Nucleoside triphosphate pyrophosphorylase (gtp) (NTPP2), EC 3.6.1.8
   GTP + H2O → GMP + H+ + Diphosphate  (cytosol)
   Genes: WP_013457152.1 or WP_013457223.1

60. Nucleoside triphosphate pyrophosphorylase (atp) (NTPP6), EC 3.6.1.8
   ATP + H2O → AMP + H+ + Diphosphate  (cytosol)
   Genes: WP_013457152.1

61. Pyruvate kinase(2) (PYK2), EC 2.7.1.40
   H+ + Phosphoenolpyruvate + UDP → Pyruvate + UTP  (cytosol)
   Genes: WP_013456640.1

62. Pyruvate kinase(3) (PYK3), EC 2.7.1.40
   GDP + H+ + Phosphoenolpyruvate → GTP + Pyruvate  (cytosol)
   Genes: WP_013456640.1

63. Ribonucleoside-diphosphate reductase (ADP) (RNDR1), EC 1.17.4.1
   ADP + Reduced thioredoxin → DADP + H2O + Oxidized thioredoxin  (cytosol)
   Genes: WP_013449695.1 or WP_013457570.1 or WP_013458521.1

64. Deoxyadenylate kinase (DADK), EC 2.7.4.3
   ATP + DAMP ⇌ ADP + DADP  (cytosol)
   Genes: WP_013457777.1 or WP_013458230.1

65. Nucleoside-diphosphate kinase (ATP:dADP) (NDPK8), EC 2.7.4.6
   ATP + DADP ⇌ ADP + DATP  (cytosol)
   Genes: WP_013458736.1

66. DATP amine hydrolysis (spontaneous) (DATPHs)
   DATP + H+ + H2O → DITP + Ammonium  (cytosol)
   Genes: none (spontaneous)

67. Nucleoside triphosphate pyrophosphorylase (ditp) (NTPP10), EC 3.6.1.66
   DITP + H2O → DIMP + H+ + Diphosphate  (cytosol)
   Genes: WP_013457152.1 or WP_013458536.1

68. 5'-nucleotidase (dIMP) (NTD12)
   DIMP + H2O → Deoxyinosine + Phosphate  (cytosol)

69. Nucleoside triphosphate pyrophosphorylase (datp) (NTPP5), EC 3.6.1.19
   DATP + H2O → DAMP + H+ + Diphosphate  (cytosol)
   Genes: WP_013457152.1

70. Ribonucleoside-diphosphate reductase (GDP) (RNDR2), EC 1.17.4.1
   GDP + Reduced thioredoxin → DGDP + H2O + Oxidized thioredoxin  (cytosol)
   Genes: WP_013449695.1 or WP_013457570.1 or WP_013458521.1

71. Deoxyguanylate kinase (dGMP:ATP) (DGK1), EC 2.7.4.8
   ATP + DGMP ⇌ ADP + DGDP  (cytosol)
   Genes: WP_013458112.1

72. Nucleoside-diphosphate kinase (ATP:dGDP) (NDPK5), EC 2.7.4.6
   ATP + DGDP ⇌ ADP + DGTP  (cytosol)
   Genes: WP_013458736.1

73. Nucleoside triphosphate pyrophosphorylase (dgtp) (NTPP1), EC 3.6.1.19
   DGTP + H2O → DGMP + H+ + Diphosphate  (cytosol)
   Genes: WP_013457152.1 or WP_013457223.1

74. Nucleoside triphosphate tripolyhydrolase (NTPTP1), EC 3.1.5.1
   DGTP + H2O → Deoxyguanosine + Inorganic triphosphate  (cytosol)
   Genes: WP_013458274.1

75. Ribonucleoside-diphosphate reductase (UDP) (RNDR4), EC 1.17.4.1
   Reduced thioredoxin + UDP → DUDP + H2O + Oxidized thioredoxin  (cytosol)
   Genes: WP_013449695.1 or WP_013457570.1 or WP_013458521.1

76. DTMP kinase (DTMPK), EC 2.7.4.9
   ATP + DTMP ⇌ ADP + DTDP  (cytosol)
   Genes: WP_013458187.1

77. Nucleoside-diphosphate kinase (ATP:dTDP) (NDPK4), EC 2.7.4.6
   ATP + DTDP ⇌ ADP + DTTP  (cytosol)
   Genes: WP_013458736.1

78. Nucleoside triphosphate pyrophosphorylase (dttp) (NTPP7), EC 3.6.1.19
   DTTP + H2O → DTMP + H+ + Diphosphate  (cytosol)
   Genes: WP_013457152.1 or WP_013458360.1

79. 5'-nucleotidase (dTMP) (NTD5), EC 3.1.3.89
   DTMP + H2O → Phosphate + Thymidine  (cytosol)
   Genes: WP_013456920.1 or WP_013458507.1

80. Thymidine kinase (ATP:thymidine) (TMDK1), EC 2.7.1.21
   ATP + Thymidine → ADP + DTMP + H+  (cytosol)
   Genes: WP_013457547.1